Adenosylcobalamin biosynthesis in Tissierella creatinophila DSM 6911

Class: Cofactor biosynthesis. Proteins placed by automatic annotation (unreviewed entries).

Sub-pathway: adenosylcobalamin from cob(II)yrinate a,c-diamide
Step 2 of 7: corrinoid adenosyltransferase (EC 2.5.1.17). Genes: yvqK (TICRE_09910, A0A1U7M6S5)
  2 cob(II)alamin + reduced [electron-transfer flavoprotein] + 2 ATP = 2 adenosylcob(III)alamin + 2 triphosphate + oxidized [electron-transfer flavoprotein] + 3 H(+) [RHEA:28671]
  2 cob(II)yrinate a,c diamide + reduced [electron-transfer flavoprotein] + 2 ATP = 2 adenosylcob(III)yrinate a,c-diamide + 2 triphosphate + oxidized [electron-transfer flavoprotein] + 3 H(+) [RHEA:11528]
